Phosphatidylglycerol biosynthesis in Thiorhodococcus minor

Class: Phospholipid metabolism. Proteins placed by automatic annotation (unreviewed entries).

Sub-pathway: phosphatidylglycerol from CDP-diacylglycerol
Step 2 of 2: phosphatidylglycerophosphatase (EC 3.1.3.27). Genes: G3446_23250 (A0A6M0K4V0)
  a 1,2-diacyl-sn-glycero-3-phospho-(1'-sn-glycero-3'-phosphate) + H2O = a 1,2-diacyl-sn-glycero-3-phospho-(1'-sn-glycerol) + phosphate [RHEA:33751]
